MapMan bin: Chromatin organisation > nucleosome remodeling > other chromatin remodeling activities > Rad5/16-like group > chromatin remodeling factor (Ris1)
Species: Carpinus fangiana
Database: MapMan bin assignment (PLAZA 5.0)
Identifier: 12.4.8.3.3
Parent bin: Chromatin organisation > nucleosome remodeling > other chromatin remodeling activities > Rad5/16-like group

Genes assigned to this bin (1):
- Cfa000389
